L-lysine biosynthesis via DAP pathway in Apilactobacillus bombintestini

Class: Amino-acid biosynthesis. Proteins placed by automatic annotation (unreviewed entries).

Sub-pathway: LL-2,6-diaminopimelate from (S)-tetrahydrodipicolinate (succinylase route)
Step 3 of 3: succinyl-diaminopimelate desuccinylase (EC 3.5.1.18). Genes: D7I45_01520 (A0A387AYY6)
  N-succinyl-(2S,6S)-2,6-diaminopimelate + H2O = (2S,6S)-2,6-diaminopimelate + succinate [RHEA:22608]
